MapMan bin: Protein homeostasis > autophagy > initiation complex > accessory component ATG13
Species: Zea mays
Database: MapMan bin assignment (MapMan store resource 537)
Identifier: 19.3.1.2
Parent bin: Protein homeostasis > autophagy > initiation complex

Genes assigned to this bin (6):
- LOC100193032 (uncharacterized LOC100193032)
- LOC100273282 (uncharacterized LOC100273282)
- LOC100275582 (uncharacterized LOC100275582)
- LOC100278308 (uncharacterized LOC100278308)
- LOC100279947 (uncharacterized LOC100279947)
- LOC103654631 (autophagy-related protein 13b)
